Organism: Tripterygium wilfordii
Source: MapMan bin assignment (PLAZA 5.0)

I catalytic components (2):
TWI15G1069, TWI75G0708

II catalytic components (2):
TWI63G0555 TWI09G0739

III catalytic components (2):
TWI63G1180, TWI75G1460

IV catalytic components (3):
TWI15G0190, TWI60G0610, TWI63G0903

V catalytic components (3):
TWI15G0020 TWI38G1715 TWI63G0903

I-V shared regulatory components (27):
TWI53G1753, TWI75G1138, TWI38G0736, TWI79G0904, TWI09G0558, TWI38G1137, TWI60G0293, TWI38G1653, TWI09G0163, TWI53G0542, TWI63G1505, TWI18G0137, TWI81G0046, TWI77G0613, TWI75G1574, TWI31G0147, TWI73G0828, TWI73G0137, TWI63G0341, TWI34G0972, TWI39G1222, TWI79G1683, TWI53G1839, TWI31G1060, TWI81G0978,
TWI36G0745, TWI23G0179

MapMan bin: RNA biosynthesis > DNA-dependent RNA polymerase (Pol) complexes
Identifier: 15.1
Parent bin: RNA biosynthesis
Child terms with annotated genes: RNA biosynthesis > DNA-dependent RNA polymerase (Pol) complexes > Pol I catalytic components (2); RNA biosynthesis > DNA-dependent RNA polymerase (Pol) complexes > Pol II catalytic components (2); RNA biosynthesis > DNA-dependent RNA polymerase (Pol) complexes > Pol III catalytic components (2); RNA biosynthesis > DNA-dependent RNA polymerase (Pol) complexes > Pol IV catalytic components (3); RNA biosynthesis > DNA-dependent RNA polymerase (Pol) complexes > Pol V catalytic components (3); RNA biosynthesis > DNA-dependent RNA polymerase (Pol) complexes > Pol I-V shared regulatory components (27)
